Organism: Zea mays Oh7B
Source: MaizeGDB_E2P2_Oh7B E2P2 pathway table (computationally predicted pathway/genome database)

Reaction steps:
1. hν [cytosol] + 2 plastoquinone + 4 H+ [out] + 2 H2O [in] => 2 plastoquinol + 4 H+ [in] + dioxygen [in] (EC 1.10.3.9)
   enzyme: photosystem II, encoded by Zm00038ab029770, Zm00038ab036620, Zm00038ab072980, Zm00038ab078950, Zm00038ab126970, Zm00038ab141490, Zm00038ab153010, Zm00038ab163110, Zm00038ab185690, Zm00038ab249740, Zm00038ab253960, Zm00038ab290200, Zm00038ab305080, Zm00038ab316240, Zm00038ab338030, Zm00038ab343800, Zm00038ab344290, Zm00038ab361090, Zm00038ab366750, Zm00038ab382810, Zm00038ab396780, Zm00038ab445390, Zm00038ab445410, Zm00038ab445650, Zm00038ab445880, Zm00038ab446100, Zm00038ab446120, Zm00038ab446210, Zm00038ab446230, Zm00038ab447030, Zm00038ab447050, Zm00038ab447290, Zm00038ab448170, Zm00038ab448190, Zm00038ab448480, Zm00038ab448500, Zm00038ab450430, Zm00038ab450440, Zm00038ab450490, Zm00038ab450520, Zm00038ab451370
2. a plastoquinol + 2 oxidized plastocyanin [in] + 2 H+ [out] => a plastoquinone + 4 H+ [in] + 2 reduced plastocyanin [in] (EC 7.1.1.6)
   no enzyme is linked to this step in the database
3. hν [cytosol] + a reduced plastocyanin [in] + an oxidized ferredoxin [iron-sulfur] cluster [out] => an oxidized plastocyanin [in] + a reduced ferredoxin [iron-sulfur] cluster [out] (EC 1.97.1.12)
   enzyme: photosystem I, encoded by Zm00038ab002510, Zm00038ab022780, Zm00038ab028530, Zm00038ab061110, Zm00038ab085290, Zm00038ab155480, Zm00038ab217350, Zm00038ab327940, Zm00038ab445550, Zm00038ab445560, Zm00038ab445570, Zm00038ab445960, Zm00038ab445970, Zm00038ab445980, Zm00038ab446350, Zm00038ab446360, Zm00038ab446370, Zm00038ab447190, Zm00038ab447210, Zm00038ab449490, Zm00038ab449510, Zm00038ab449590, Zm00038ab451050
4. NADP+ [out] + H+ [out] + 2 reduced ferredoxin [iron-sulfur] cluster [out] <=> 2 oxidized ferredoxin [iron-sulfur] cluster [out] + NADPH [out] (EC 1.18.1.2)
   enzyme: ferredoxin--NADP(+) reductase, encoded by Zm00038ab061560, Zm00038ab086090, Zm00038ab086100, Zm00038ab123870, Zm00038ab143370, Zm00038ab285430, Zm00038ab286100, Zm00038ab286440, Zm00038ab306700, Zm00038ab371060, Zm00038ab395240

Genes (75): Zm00038ab029770, Zm00038ab036620, Zm00038ab072980, Zm00038ab078950, Zm00038ab126970, Zm00038ab141490, Zm00038ab153010, Zm00038ab163110, Zm00038ab185690, Zm00038ab249740, Zm00038ab253960, Zm00038ab290200, Zm00038ab305080, Zm00038ab316240, Zm00038ab338030, Zm00038ab343800, Zm00038ab344290, Zm00038ab361090, Zm00038ab366750, Zm00038ab382810, Zm00038ab396780, Zm00038ab445390, Zm00038ab445410, Zm00038ab445650, Zm00038ab445880, Zm00038ab446100, Zm00038ab446120, Zm00038ab446210, Zm00038ab446230, Zm00038ab447030, Zm00038ab447050, Zm00038ab447290, Zm00038ab448170, Zm00038ab448190, Zm00038ab448480, Zm00038ab448500, Zm00038ab450430, Zm00038ab450440, Zm00038ab450490, Zm00038ab450520, Zm00038ab451370, Zm00038ab002510, Zm00038ab022780, Zm00038ab028530, Zm00038ab061110, Zm00038ab085290, Zm00038ab155480, Zm00038ab217350, Zm00038ab327940, Zm00038ab445550, Zm00038ab445560, Zm00038ab445570, Zm00038ab445960, Zm00038ab445970, Zm00038ab445980, Zm00038ab446350, Zm00038ab446360, Zm00038ab446370, Zm00038ab447190, Zm00038ab447210, Zm00038ab449490, Zm00038ab449510, Zm00038ab449590, Zm00038ab451050, Zm00038ab061560, Zm00038ab086090, Zm00038ab086100, Zm00038ab123870, Zm00038ab143370, Zm00038ab285430, Zm00038ab286100, Zm00038ab286440, Zm00038ab306700, Zm00038ab371060, Zm00038ab395240

This is the pathway photosynthesis light reactions

Identifier: PWY-101
Pathway class: Electron Transfer Chains; Photosynthesis
Expected taxonomic range: Cyanobacteriota; Dictyochophyceae; Glaucocystophyceae; Chlorarachniophyceae; Raphidophyceae; Eustigmatophyceae; Dinophyceae; Chromerida; Bacillariophyta; Cryptophyta; Haptophyceae; Xanthophyceae; Chlorophyta; Euglenozoa; Rhodophyta; Phaeophyceae; Chrysophyceae; Bacteria; Viridiplantae
Evidence in the reference record: experimental

Summary (from the reference record of this pathway):
Photosynthesis is composed of two processes, the light reactions and the dark reactions. The light reactions take place in the two photosystems - photosystem I and photosystem II, where light energy is harvested and is used to power the transfer of electrons from water, via a series of electron donors and acceptors, to the final acceptor NADP+, which is reduced to NADPH. The NADPH generated by the light reactions is used for sugar synthesis in the dark reactions. The light reactions also generate a proton motive force across the thylakoid membrane, and the proton gradient is used to synthesize ATP. There are two general chemical reactions involved in the light reactions: water oxidation in photosystem II, and NADP reduction in photosystem I. Both of the photosystems are large multiprotein complexes contained within the thylakoid membranes of all types of plants, algae and cyanobacteria, and both photosystems capture the light by means of large antennae systems, consisting of chlorophylls and carotenoids. Photosystem II (PSII) utilizes solar energy for splitting water molecules, and transfers the electrons obtained from the water molecule via an electron transfer chain that ends with a plastoquinone. The excitation of the photosystem II reaction center (RC) via light absorption by chlorophylls in the antenna drives the transfer of a very high potential electron from the cluster of four chlorophylls bound to the D1- and D2-proteins (known as P680) to a pheophytin acceptor, resulting in a P680* radical. The radical transfers the electron to a firmly bound a plastoquinone (PQ) called QA, which transfers it to a second, not firmly bound PQ, called QB. When QB is fully reduced and protonated to PLASTOQUINOL-1 (PQH2) form, it diffuses from the QB-binding site into the lipid matrix of the membrane (for more information see photosystem II). The path between the two photosystems is not direct. The QB plastoquinone first transfers the electrons to a third complex, the plastoquinol--plastocyanin reductase (better known as the cytochrome b6f complex monomer), where the electrons are transferred to the protein plastocyanin. Finally plastocyanin travels to photosystem I, and delivers the electrons to one of its components, P700, which is located on the inside of the thylakoids (the lumen). photosystem I (PS I) catalyzes the light driven electron transfer from plastocyanin to a ferredoxin, which is on the stromal side of the membrane. As in photosystem II, photosystem I performs both light capturing and electron transfer. The light capturing is performed by the large antenna system that consists of 90 antenna chlorophylls and 22 carotenoids. The electron transport chain consists of six chlorophylls, two phylloquinones and three [4Fe-4S] iron-sulfur clusters. The electron transfer chain of PS I starts with P700, a heterodimer of a chlorophyll a and a chlorophyll a' (the C13 epimer of chlorophyll a). As in photosystem II, a high energy electron is removed from P700 after excitation by light, and that electron is transferred through the system. The role of the electron delivered from photosystem II by plastocyanin is to re-reduce P700. From P700 the electron is transferred stepwise to A (a chlorophyll a molecule), A0 (another chlorophyll a molecule), A1 (a phylloquinone molecule) and then through three 4Fe4S clusters, named FX, FA and FB. From the terminal 4Fe4S cluster, FB, the electron is transferred to the 2Fe2S cluster of a ferredoxin, which leaves photosystem I and transfers the electron to the ferredoxin-NADP oxidoreductase (EC 1.18.1.2), where NADP+ is finally reduced to NADPH. Under conditions of iron limitation, a flavodoxin may replace the ferredoxin [PMID 15977059]. Cyanobacterial PS I can exist in both trimeric and monomeric forms. The trimeric form has been shown to be the prominent oligomeric state at low light intensity. The monomeric unit of PSI from Synechococcus elongatus consists of 12 protein subunits, to which 127 cofactors are non-covalently bound. Some components of photosystem I and photosystem II in plants are different from those in photosynthetic microbes.
